Organism: Lolium perenne
Source: MapMan bin assignment (PLAZA 5.0)

Genes assigned to this bin (5):
V3.Lp_chr2_0G20300 V3.Lp_chr3_0G12288 V3.Lp_chr4_0G17912 V3.Lp_chr6_0G2606 V3.Lp_scaffold_290G42

MapMan bin: Solute transport > carrier-mediated transport > CDF superfamily > CaCA family > cation antiporter (CAX)
Identifier: 24.2.9.1.1
Parent bin: Solute transport > carrier-mediated transport > CDF superfamily > CaCA family
